MapMan bin: RNA processing > RNA modification > tRNA methylation > TRM9-TRM112 tRNA uridine-methyltransferase complex
Species: Dioscorea dumetorum
Database: MapMan bin assignment (PLAZA 5.0)
Identifier: 16.5.7.4
Parent bin: RNA processing > RNA modification > tRNA methylation
Child terms with annotated genes: RNA processing > RNA modification > tRNA methylation > TRM9-TRM112 tRNA uridine-methyltransferase complex > component TRM112 (2)

RNA processing > RNA modification > tRNA methylation > TRM9-TRM112 tRNA uridine-methyltransferase complex > component TRM112 (2):
- DDU049G0505
- DDU376G0031
